Vesicle trafficking > post-Golgi trafficking > vesicle tethering > HOPS/CORVET tethering complexes > component VPS11
Tripterygium wilfordii, MapMan bin assignment (PLAZA 5.0)

Identifier: 22.3.4.9.1
Parent bin: Vesicle trafficking > post-Golgi trafficking > vesicle tethering > HOPS/CORVET tethering complexes

Genes assigned to this bin (2):
- TWI18G1214
- TWI75G1501
